# Steroid degradation - Ferruginibacter lapsinanis
KEGG pathway flp00984
Organism: Ferruginibacter lapsinanis (Prokaryotes > Bacteria > Bacteroidota > Ferruginibacter)
Projected from a reference pathway through KEGG orthologs, so not all of it need apply to this organism.
Only part of this genome's gene assignments is listed here.
Class: Metabolism > Xenobiotics biodegradation and metabolism

Reactions
* 3-[(3aS,4S,5R,7aS)-5-Hydroxy-7a-methyl-1-oxooctahydro-1H-inden-4-yl]-3-oxopropanoyl-CoA => Acetyl-CoA + (3aS,4S,5R,7aS)-5-Hydroxy-7a-methyl-1-oxooctahydro-1H-indene-4-carboxyl-CoA. 3-[(3aS,4S,5R,7aS)-5-Hydroxy-7a-methyl-1-oxooctahydro-1H-inden-4-yl]-3-oxopropanoyl-CoA + CoA <=> (3aS,4S,5R,7aS)-5-Hydroxy-7a-methyl-1-oxooctahydro-1H-indene-4-carboxyl-CoA + Acetyl-CoA (R13479, EC 2.3.1.16). Catalysed by acetyl-CoA acyltransferase: LK994_02585, LK994_13860.
* 9-Carboxy-6-methyl-3,7-dioxononanoyl-CoA => Acetyl-CoA + 7-Carboxy-4-methyl-5-oxoheptanoyl-CoA. 9-Carboxy-6-methyl-3,7-dioxononanoyl-CoA + CoA <=> 7-Carboxy-4-methyl-5-oxoheptanoyl-CoA + Acetyl-CoA (R13483, EC 2.3.1.16). Catalysed by acetyl-CoA acyltransferase: LK994_02585, LK994_13860.
* 3,24-Dioxocholest-4-en-26-oyl-CoA => Propanoyl-CoA + 3-Oxochol-4-en-24-oyl-CoA. 3,24-Dioxocholest-4-en-26-oyl-CoA + CoA <=> 3-Oxochol-4-en-24-oyl-CoA + Propanoyl-CoA (R13467, EC 2.3.1.16). Catalysed by acetyl-CoA acyltransferase: LK994_02585, LK994_13860.
* 3,22-Dioxochol-4-en-24-oyl-CoA => Acetyl-CoA + 3-Oxopregnene-20-carboxyl-CoA. 3,22-Dioxochol-4-en-24-oyl-CoA + CoA <=> 3-Oxopregnene-20-carboxyl-CoA + Acetyl-CoA (R13471, EC 2.3.1.16). Catalysed by acetyl-CoA acyltransferase: LK994_02585, LK994_13860.
